AGORA2 Cutibacterium acnes HL037PA2: Nucleotide salvage pathway
Organism: Cutibacterium acnes HL037PA2
4 reactions and 5 genes.

reaction | equation | compartment | EC | gene rule | PMID
ADPT: Adenine Phosphoribosyltransferase | Adenine + 5-Phospho-alpha-D-ribose 1-diphosphate → AMP + Diphosphate | cytosol | 2.4.2.7, 2.4.2.8 | HMPREF9621_RS01420 | -
GUAPRT: Guanine Phosphoribosyltransferase | Guanine + 5-Phospho-alpha-D-ribose 1-diphosphate → GMP + Diphosphate | cytosol | 2.4.2.22, 2.4.2.7, 2.4.2.8 | HMPREF9621_RS10640 or HMPREF9621_RS04135 | -
HXPRT: Hypoxanthine Phosphoribosyltransferase (Hypoxanthine) | Hypoxanthine + 5-Phospho-alpha-D-ribose 1-diphosphate → IMP + Diphosphate | cytosol | 2.4.2.8 | HMPREF9621_RS10640 | -
UPPRT: uracil phosphoribosyltransferase | 5-Phospho-alpha-D-ribose 1-diphosphate + uracil → Diphosphate + UMP | cytosol | 2.4.2.9 | HMPREF9621_RS02290 and (HMPREF9621_RS02290 or HMPREF9621_RS06165) | -